Target: Nsf
Organism: Rattus norvegicus (translated from human by orthology)
Identifier: Q9QUL6
Protein name: Vesicle-fusing ATPase

Regulation collected from pathway and interaction resources:
Dephosphorylation at Tyr83 by Ptpn9 [SIGNOR; PMID 15322554]
Phosphorylation at Ser569 by Cdk16 [KEA, PhosphoSite, REACH, SIGNOR, Sparser; PMID 16461345, 21982980, 22796189, 26758690]